Pyridoxal phosphate biosynthesis in Pseudocitrobacter corydidari

Genome GCF_021172065.1 (Gammaproteobacteria); 6 of 8 orthologous groups present.

- PdxB, 4-phosphoerythronate dehydrogenase (COG1052; EC 1.1.1.290): G163CM_RS07045 (WP_231827396.1, 329 aa), G163CM_RS18920 (WP_231825959.1, 325 aa)
- dxs, Deoxyxylulose-5-phosphate synthase (COG1154; EC 2.2.1.7): G163CM_RS12220 (WP_015965601.1, 620 aa)
- pdxA, 4-hydroxy-L-threonine phosphate dehydrogenase PdxA (COG1995; EC 1.1.1.262): G163CM_RS06295 (WP_231827276.1, 328 aa), G163CM_RS14255 (WP_231825406.1, 329 aa)
- pdxJ, Pyridoxine 5'-phosphate synthase PdxJ (COG0854; EC 2.6.99.2): G163CM_RS00510 (WP_231826490.1, 243 aa)
- pdxK, Pyridoxal/pyridoxine/pyridoxamine kinase (COG2240; EC 2.7.1.35): G163CM_RS01085 (WP_015963511.1, 284 aa)
- pdxH, Pyridoxine/pyridoxamine 5'-phosphate oxidase (COG0259; EC 1.4.3.5): G163CM_RS05405 (WP_015964271.1, 218 aa)
Not found in this genome: SNZ1 (COG0214), SNZ2 (COG0311)
